Organism: Clostridium chromiireducens. Proteins placed by automatic annotation (unreviewed entries).

Sub-pathway: D-fructose 6-phosphate from N-acetylneuraminate
Step 5 of 5: glucosamine-6-phosphate deaminase (EC 3.5.99.6). Genes: nagB (CLCHR_18310, A0A1V4ISL1)
  alpha-D-glucosamine 6-phosphate + H2O = beta-D-fructose 6-phosphate + NH4(+) [RHEA:12172]

Pathway: N-acetylneuraminate degradation (amino-sugar metabolism) in Clostridium chromiireducens.
